Tetrahydrofolate biosynthesis in Aquamicrobium aerolatum DSM 21857

Class: Cofactor biosynthesis. Proteins placed by automatic annotation (unreviewed entries).

Sub-pathway: 2-amino-4-hydroxy-6-hydroxymethyl-7,8-dihydropteridine diphosphate from 7,8-dihydroneopterin triphosphate
Step 3 of 4: dihydroneopterin aldolase (EC 4.1.2.25). Genes: SAMN03080618_01122 (A0A1I3KB48)
  7,8-dihydroneopterin = 6-hydroxymethyl-7,8-dihydropterin + glycolaldehyde [RHEA:10540]

Sub-pathway: 7,8-dihydrofolate from 2-amino-4-hydroxy-6-hydroxymethyl-7,8-dihydropteridine diphosphate and 4-aminobenzoate
Step 1 of 2: dihydropteroate synthase (EC 2.5.1.15). Genes: SAMN03080618_01123 (A0A1I3KAW2)
  (7,8-dihydropterin-6-yl)methyl diphosphate + 4-aminobenzoate = 7,8-dihydropteroate + diphosphate [RHEA:19949]
Step 2 of 2: tetrahydrofolate synthase (EC 6.3.2.17); dihydrofolate synthase (EC 6.3.2.12). Genes: SAMN03080618_02126 (A0A1I3NRV6)
  (6S)-5,6,7,8-tetrahydrofolyl-(gamma-L-Glu)(n) + L-glutamate + ATP = (6S)-5,6,7,8-tetrahydrofolyl-(gamma-L-Glu)(n+1) + ADP + phosphate + H(+) [RHEA:10580]
  7,8-dihydropteroate + L-glutamate + ATP = 7,8-dihydrofolate + ADP + phosphate + H(+) [RHEA:23584]
  10-formyltetrahydrofolyl-(gamma-L-Glu)(n) + L-glutamate + ATP = 10-formyltetrahydrofolyl-(gamma-L-Glu)(n+1) + ADP + phosphate + H(+) [RHEA:51904]
  (6R)-5,10-methylenetetrahydrofolyl-(gamma-L-Glu)(n) + L-glutamate + ATP = (6R)-5,10-methylenetetrahydrofolyl-(gamma-L-Glu)(n+1) + ADP + phosphate + H(+) [RHEA:51912]

Sub-pathway: 5,6,7,8-tetrahydrofolate from 7,8-dihydrofolate
Step 1 of 1: dihydrofolate reductase (EC 1.5.1.3). Genes: SAMN03080618_00164 (A0A1I3HFZ3)
  (6S)-5,6,7,8-tetrahydrofolate + NADP(+) = 7,8-dihydrofolate + NADPH + H(+) [RHEA:15009]

Not placed at a step:
Other members. Genes: SAMN03080618_01121 (A0A1I3KAQ4)
